# Chsy1
Organism: Rattus norvegicus (translated from human by orthology)
Identifier: D3ZRM3

Regulation collected from pathway and interaction resources:
1. A0A0G2JSI8 regulates transcription of Chsy1 [HTRIdb; PMID 20610535]
2. A6HC66 regulates transcription of Chsy1 [ARACNe-GTEx, HTRIdb, JASPAR, PAZAR, DoRothEA confidence B; PMID 19828020]
3. Epas1 regulates transcription of Chsy1 [ARACNe-GTEx, PAZAR, ReMap, DoRothEA confidence C; PMID 20061373]
4. Foxp3 regulates transcription of Chsy1 [HTRIdb; PMID 20554955]